EMBL GEMs Peptoanaerobacter stomatis CM2, a genome-scale metabolic model of Peptoanaerobacter stomatis CM2: subsystems with one or two reactions
The model file names no subsystems; reactions are grouped by the subsystem or pathway that their identifiers have in BiGG, VMH, KEGG or MetaCyc, so a group may be only a fragment of its pathway.

Nucleotide Metabolism
- AMP + Inorganic triphosphate <=> ADP + Diphosphate in the cytosol. Adenylate kinase (Inorganic triphosphate) (EC 2.7.4.3), encoded by WP_040465184.1.
- H+ + H2O + 5-Methylcytosine <=> Ammonium + Thymine in the cytosol. 5-Methylcytosine aminohydrolase (EC 3.5.4.1), encoded by WP_009526644.1.

Nucleotides
- DAMP + DATP <=> 2 DADP in the cytosol. Adenylate kinase (d form), encoded by WP_040465184.1.
- CMP + CTP <=> 2 CDP in the cytosol. Adenylate kinase, no gene assigned.

1 2 Propanediol Catabolism
- H+ + Nicotinamide adenine dinucleotide - reduced + Propanal <=> Nicotinamide adenine dinucleotide + 1-Propanol in the cytosol. Alcohol dehydrogenase Propanal (EC 1.1.1.202), encoded by WP_009527437.1.
- Coenzyme A + Nicotinamide adenine dinucleotide + Propanal <=> H+ + Nicotinamide adenine dinucleotide - reduced + Propanoyl-CoA in the cytosol. Methylmalonate-semialdehyde dehydrogenase (propanol) (EC 1.2.1.87), encoded by WP_009527432.1 or WP_009527438.1.

Carbohydrates and related molecules
- H2O + Nicotinamide adenine dinucleotide + Aminoacetaldehyde => Glycine + H+ + Nicotinamide adenine dinucleotide - reduced in the cytosol. Aldehyde dehydrogenase  aminoacetaldehyde  NAD, no gene assigned.
- L-Arabinose + H+ + Nicotinamide adenine dinucleotide phosphate - reduced <=> Nicotinamide adenine dinucleotide phosphate + L Arabinitol in the cytosol. Arabinose reductase (EC 1.1.1.2, 1.1.1.21), encoded by WP_009526828.1 or WP_009528065.1.

Sulfur metabolism
- Adenosine 5'-phosphosulfate + Reduced thioredoxin => AMP + 2 H+ + Sulfite + Oxidized thioredoxin in the cytosol. Adenosine 5'-phosphosulfate reductase; (EC 1.8.4.10), no gene assigned.

ARG transport
- Ornithine [cytosol] + L-Arginine [extracellular space] <=> L-Arginine [cytosol] + Ornithine [extracellular space]. Arginine/ornithine antiporter, no gene assigned.

Aromatic Compound degradation
- ATP + Coenzyme A + 4 H+ + Benzoate => AMP + Diphosphate + Benzoyl-CoA in the cytosol. Benzoate CoA ligase (EC 6.2.1.25), no gene assigned.
- Coenzyme A + 4 H+ + O-Succinylbenzoyl-CoA <=> Succinyl-CoA + Benzoyl-CoA in the cytosol. Benzoylsuccinyl-CoA thiolase, no gene assigned.

Coenzymes and prosthetic groups
- Dethiobiotin + 2 Sulfur => Biotin + H+ + Hydrogen sulfide in the cytosol. Biotin synthase (EC 2.8.1.6), encoded by WP_009526658.1.

Oxidative Phosphorylation
- ATP [cytosol] + H2O [cytosol] + Calcium [extracellular space] => ADP [cytosol] + Calcium [cytosol] + H+ [cytosol] + Phosphate [cytosol]. Calcium transport via ABC system (EC 3.6.3.8), encoded by WP_009527650.1.
- H+ + Nicotinamide adenine dinucleotide phosphate - reduced + Oxidized thioredoxin => Nicotinamide adenine dinucleotide phosphate + Reduced thioredoxin in the cytosol. Thioredoxin reductase (NADPH) (EC 1.8.1.9), encoded by WP_009527278.1.

Alternate Carbon and Nitrogen source, Amines and Polyamines Metabolism
- H2O + Choline sulfate => Choline + H+ + Sulfate in the cytosol. CHOLINE-SULFATASE-RXN (EC 3.1.6.6), no gene assigned.

Fatty Acid Metabolism
- H+ + Nicotinamide adenine dinucleotide phosphate - reduced + O2 + Palmitoyl-CoA (n-C16:0CoA) => 2 H2O + Hexadecenoyl-CoA (n-C16:1CoA) + Nicotinamide adenine dinucleotide phosphate in the cytosol. Palmitoyl CoA desaturase  n C160CoA   n C161CoA (EC 1.14.19.1), no gene assigned.

Fatty acid activation
- ATP + Coenzyme A + Octadecenoate (n-C18:1) => AMP + Octadecenoyl-CoA (n-C18:1CoA) + Diphosphate in the cytosol. Fatty acid  CoA ligase  octadecenoate, encoded by WP_009526603.1.

Fructose and mannose metabolism
- D-Fructose 1-phosphate <=> Dihydroxyacetone phosphate + D-Glyceraldehyde in the cytosol. D Fructose 1 phosphate D glyceraldehyde 3 phosphate lyase (EC 4.1.2.13), encoded by WP_009524612.1.
- GTP + H+ + D-Mannose 1-phosphate => GDP-D-mannose + Diphosphate in the cytosol. Mannose 1 phosphate guanylyltransferase (EC 2.7.7.13), encoded by WP_009526916.1 or WP_009527303.1.

Phosphate and sulfur
- O2 + Taurine + Flavin mononucleotide reduced => FMN + H+ + H2O + Sulfite + Aminoacetaldehyde in the cytosol. FMN dependent monooxygenase  taurine, no gene assigned.

Membrane bioenergetics
- FMN + H+ + Nicotinamide adenine dinucleotide phosphate - reduced => Nicotinamide adenine dinucleotide phosphate + Flavin mononucleotide reduced in the cytosol. FMN reductase  NADPH dependent, encoded by WP_009527104.1.

Galactose metabolism
- Alpha-D-Galactose 1-phosphate + H+ + UTP <=> Diphosphate + UDPgalactose in the cytosol. Galactose 1 phosphate uridylyltransferase (EC 2.7.7.64), encoded by WP_009526780.1 or WP_009527989.1.

Membrane Metabolism
- 5 L Glutamyl L alanine => L-Alanine + 5-Oxoproline in the cytosol. GGLUCT2, no gene assigned.

Glyoxylate Metabolism
- ATP + (R)-Glycerate => 3-Phospho-D-glycerate + ADP + H+ in the cytosol. Glycerate kinase (EC 2.7.1.31), no gene assigned.

Other Amino Acid Metabolism
- L-Alanine + Reduced glutathione => Cys-Gly + 5 L Glutamyl L alanine in the cytosol. G glutamyltransferase (EC 2.3.2.2), encoded by WP_009527896.1.

Nitrite metabolism
- 2 H+ + Nicotinamide adenine dinucleotide - reduced + Hydroxylamine => H2O + Nicotinamide adenine dinucleotide + Ammonium in the cytosol. Hydroxylamine reductase (EC 1.7.99.1), encoded by WP_009527258.1.
- Nitrate + Reduced thioredoxin => H2O + Nitrite + Oxidized thioredoxin in the cytosol. NTRARz, encoded by WP_009528172.1.

Terpenoid backbone biosynthesis
- Hydroxymethylglutaryl CoA => Acetoacetate + Acetyl-CoA in the cytosol. Hydroxymethylglutaryl-CoA lyase (EC 4.1.3.4), no gene assigned.

Starch and sucrose metabolism
- H2O + Maltose => 2 D-Glucose in the cytosol. Alpha glucosidase (EC 3.2.1.20), encoded by WP_009527411.1.

Citric Acid Cycle
- L-Malate + Nicotinamide adenine dinucleotide <=> H+ + Nicotinamide adenine dinucleotide - reduced + Oxaloacetate in the cytosol. Malate dehydrogenase (EC 1.1.1.37), encoded by WP_009525865.1 or WP_009528184.1.
- ATP + Coenzyme A + Succinate <=> ADP + Phosphate + Succinyl-CoA in the cytosol. Succinyl-CoA synthetase (ADP-forming) (EC 6.2.1.5), no gene assigned.

Vitamins and Cofactor Biosynthesis
- 2-C-methyl-D-erythritol 2,4-cyclodiphosphate + H+ + Ferredoxin (reduced form 4:2) => 1-hydroxy-2-methyl-2-(E)-butenyl 4-diphosphate + H2O + Ferredoxin (oxidized form 4:2) in the cytosol. 2C-methyl-D-erythritol 2,4 cyclodiphosphate dehydratase, encoded by WP_009526823.1.
- D-4'-Phosphopantothenate + CTP + L-Cysteine => N-((R)-4-Phosphopantothenoyl)-L-cysteine + CDP + H+ + Phosphate in the cytosol. Phosphopantothenate-cysteine ligase (EC 6.3.2.5), encoded by WP_009527031.1.

Redox Metabolism
- Nicotinamide adenine dinucleotide phosphate + 2 Mycothiol (reduced) <=> H+ + Nicotinamide adenine dinucleotide phosphate - reduced + Mycothiol (oxidized - dimer) in the cytosol. MYCTR, encoded by WP_009526980.1.
- Oxidized glutathione + 2 Mycothiol (reduced) <=> 2 Reduced glutathione + Mycothiol (oxidized - dimer) in the cytosol. MYCTR2, encoded by WP_009526980.1.

Nicotinate and nicotinamide metabolism
- H+ + Nicotinate + 5-Phospho-alpha-D-ribose 1-diphosphate => Nicotinate D-ribonucleotide + Diphosphate in the cytosol. NAPRTase (EC 2.4.2.11), encoded by WP_009527965.1.

Biomass and maintenance functions
- ATP + H2O => ADP + H+ + Phosphate in the cytosol. Nucleoside-triphosphatase (ATP) (EC 3.6.4.9), encoded by WP_009526897.1 or WP_009527551.1 or WP_009528099.1.
- ATP + H2O => ADP + H+ + Phosphate in the cytosol. ATP maintenance requirement (EC 3.6.1.15, 3.6.1.3, 3.6.1.5), spontaneous (no gene).

Nitrate Reduction Pathway
- 5 H+ + Nitrite + 2 Ferredoxin (reduced form 4:2) => H2O + 2 Ferredoxin (oxidized form 4:2) + Hydroxylamine in the cytosol. Nitrite Reductase (hydroxylamine forming), no gene assigned.

Central Metabolism
- Acetoacetate + Succinyl-CoA => Acetoacetyl-CoA + Succinate in the cytosol. 3-oxoacid CoA-transferase (Succinyl-CoA: acetoacetate) (EC 2.8.3.5), encoded by WP_009527023.1.
- ATP + Phosphate + Pyruvate => AMP + H+ + Phosphoenolpyruvate + Diphosphate in the cytosol. Pyruvate,phosphate dikinase. (EC 2.7.9.1), encoded by WP_009528213.1.

Glutathione metabolism
- ATP + 2 H2O + 5-Oxoproline => ADP + L-Glutamate + H+ + Phosphate in the cytosol. 5-Oxoproline amidohydrolase (ATP-hydrolysing) (ir) (EC 3.5.2.9), no gene assigned.

Amino Acid Metabolism
- N2-Acetyl-L-ornithine + L-Glutamate <=> N-Acetyl-L-glutamate + Ornithine in the cytosol. Ornithine transacetylase (EC 2.3.1.35), encoded by WP_009527868.1.

Folate biosynthesis
- Chorismate + Ammonium => 4-amino-4-deoxychorismate + H2O in the cytosol. PABB (EC 2.6.1.85), no gene assigned.

TCA cycle
- ATP + Bicarbonate + Pyruvate => ADP + H+ + Oxaloacetate + Phosphate in the cytosol. Pyruvate carboxylase (EC 6.4.1.1), encoded by WP_009527449.1.

Propanoate metabolism
- ATP + Bicarbonate + Propanoyl-CoA => ADP + H+ + (S)-Methylmalonyl-CoA + Phosphate in the cytosol. Propionyl-CoA carboxylase (EC 6.4.1.3), encoded by WP_009528010.1.

Raffinose Metabolism
- H2O + Raffinose => D-Fructose + Melibiose in the cytosol. Raffinose hydrolyzing enzyme (EC 3.2.1.26), encoded by WP_009527326.1.

SUCC transport
- ATP [cytosol] + H2O [cytosol] + Succinate [extracellular space] => ADP [cytosol] + H+ [cytosol] + Phosphate [cytosol] + Succinate [cytosol]. Succinate transport via ABC system, encoded by WP_009527500.1.

Cofactor and Prosthetic Group Metabolism
- Hydrogen peroxide + Reduced thioredoxin => 2 H2O + Oxidized thioredoxin in the cytosol. Hydrogen peroxide reductase (thioredoxin) (EC 1.11.1.16), encoded by WP_009526683.1 and WP_009527556.1.

ATP-driven transport
- ATP [cytosol] + H2O [cytosol] + L-Threonine [extracellular space] => ADP [cytosol] + H+ [cytosol] + Phosphate [cytosol] + L-Threonine [cytosol]. L-threonine transport via ABC system, encoded by WP_009528113.1 and WP_009528114.1 and WP_009528115.1 and WP_009528116.1 and WP_009528117.1.

Glycine, serine, alanine, and threonine metabolism
- L-Threonine => Acetaldehyde + Glycine in the cytosol. Threonine aldolase (EC 4.1.2.5), encoded by WP_009526520.1.

Thiamine metabolism
- H2O + Thiamin => 4-Amino-5-hydroxymethyl-2-methylpyrimidine + 4-Methyl-5-(2-hydroxyethyl)-thiazole + H+ in the cytosol. Thiaminase (EC 3.5.99.2), encoded by WP_009527852.1.

Tryptophan metabolism
- 2-Oxoglutarate + L-Tryptophan <=> L-Glutamate + Indolepyruvate in the cytosol. Tryptophan transaminase (EC 2.6.1.27), encoded by WP_009527925.1.

Aminosugar metabolism
- H2O + UDP-N-acetyl-D-glucosamine => N-Acetyl-D-mannosamine + H+ + UDP in the cytosol. UDP-N-acetyl-D-glucosamine 2-epimerase (Hydrolysis) (EC 5.1.3.7), encoded by WP_009526794.1 or WP_009526919.1.